1,4-dihydroxy-2-naphthoate biosynthesis in Aequorivita soesokkakensis

Class: Quinol/quinone metabolism. Proteins placed by automatic annotation (unreviewed entries).

Sub-pathway: 1,4-dihydroxy-2-naphthoate from chorismate
Step 2 of 7: 2-succinyl-5-enolpyruvyl-6-hydroxy-3-cyclohexene-1-carboxylic-acid synthase (EC 2.2.1.9). Genes: menD (A7A78_12350, A0A1A9LEE8)
  isochorismate + 2-oxoglutarate + H(+) = 5-enolpyruvoyl-6-hydroxy-2-succinyl-cyclohex-3-ene-1-carboxylate + CO2 [RHEA:25593]
Step 6 of 7: 1,4-dihydroxy-2-naphthoyl-CoA synthase (EC 4.1.3.36). Genes: menB (A7A78_12315, A0A1A9LDJ1)
  2-succinylbenzoyl-CoA + H(+) = 1,4-dihydroxy-2-naphthoyl-CoA + H2O [RHEA:26562]
